Pathway: Steroid biosynthesis - Botrytis cinerea (gray mold)
KEGG pathway bfu00100
Organism: Botrytis cinerea (gray mold) (Eukaryotes > Fungi > Ascomycetes > Leotiomycetes)
Derived from the reference map by orthology, which does not show that the pathway is active here.
Class: Metabolism > Lipid metabolism

[Ergocalciferol biosynthesis, FPP => ergosterol/ergocalciferol (module M00102, complete in this genome)]
1) trans,trans-Farnesyl diphosphate => Presqualene diphosphate. 2 trans,trans-Farnesyl diphosphate <=> Diphosphate + Presqualene diphosphate (R00702, EC 2.5.1.21). Catalysed by farnesyl-diphosphate farnesyltransferase: Bcerg9 (BCIN_06g02400).
2) Presqualene diphosphate => Squalene. Presqualene diphosphate + NADPH + H+ <=> Diphosphate + Squalene + NADP+ (R02872, EC 2.5.1.21). Catalysed by farnesyl-diphosphate farnesyltransferase: Bcerg9.
3) Squalene => (S)-2,3-Epoxysqualene. Squalene + Oxygen + [Reduced NADPH---hemoprotein reductase] <=> (S)-2,3-Epoxysqualene + [Oxidized NADPH---hemoprotein reductase] + H2O (R02874, EC 1.14.14.17). Catalysed by squalene monooxygenase: Bcerg1 (BCIN_01g00360).
4) (S)-2,3-Epoxysqualene <=> Lanosterol (R03199, EC 5.4.99.7). Catalysed by lanosterol synthase: BCIN_02g00670.
5) Lanosterol => 4,4-Dimethyl-5alpha-cholesta-8,14,24-trien-3beta-ol. Lanosterol + 3 [Reduced NADPH---hemoprotein reductase] + 3 Oxygen <=> 4,4-Dimethyl-5alpha-cholesta-8,14,24-trien-3beta-ol + Formate + 3 [Oxidized NADPH---hemoprotein reductase] + 4 H2O (R05640, EC 1.14.14.154). Catalysed by sterol 14alpha-demethylase: BCIN_01g02780.
6) 4,4-Dimethyl-5alpha-cholesta-8,14,24-trien-3beta-ol => 14-Demethyllanosterol. 14-Demethyllanosterol + NADP+ <=> 4,4-Dimethyl-5alpha-cholesta-8,14,24-trien-3beta-ol + NADPH + H+ (R05639, EC 1.3.1.70). Catalysed by Delta14-sterol reductase: BCIN_10g05280.
7) 14-Demethyllanosterol => 4alpha-Methylzymosterol-4-carboxylate. 14-Demethyllanosterol + 6 Ferrocytochrome b5 + 3 Oxygen + 6 H+ <=> 4alpha-Methylzymosterol-4-carboxylate + 6 Ferricytochrome b5 + 4 H2O (R07509, EC 1.14.18.9). Catalysed by methylsterol monooxygenase: BCIN_01g00350.
8) 4alpha-Methylzymosterol-4-carboxylate => 3-Keto-4-methylzymosterol. 4alpha-Methylzymosterol-4-carboxylate + NADP+ <=> 3-Keto-4-methylzymosterol + NADPH + H+ + CO2 (R07494, EC 1.1.1.170). Catalysed by sterol-4alpha-carboxylate 3-dehydrogenase (decarboxylating): BCIN_15g00310.
9) 3-Keto-4-methylzymosterol => 4alpha-Methylzymosterol. 3-Keto-4-methylzymosterol + NADPH + H+ <=> 4alpha-Methylzymosterol + NADP+ (R07495, EC 1.1.1.270). Catalysed by 3-keto steroid reductase: BCIN_03g05110.
10) 4alpha-Methylzymosterol => 4alpha-Carboxy-5alpha-cholesta-8,24-dien-3beta-ol. 4alpha-Methylzymosterol + 6 Ferrocytochrome b5 + 3 Oxygen + 6 H+ <=> 4alpha-Carboxy-5alpha-cholesta-8,24-dien-3beta-ol + 6 Ferricytochrome b5 + 4 H2O (R12403, EC 1.14.18.9). Catalysed by methylsterol monooxygenase: BCIN_01g00350.
11) 4alpha-Carboxy-5alpha-cholesta-8,24-dien-3beta-ol => Zymosterone. 4alpha-Carboxy-5alpha-cholesta-8,24-dien-3beta-ol + NADP+ <=> Zymosterone + NADPH + H+ + CO2 (R12404, EC 1.1.1.170). Catalysed by sterol-4alpha-carboxylate 3-dehydrogenase (decarboxylating): BCIN_15g00310.
12) Zymosterone => Zymosterol. Zymosterone + NADPH + H+ <=> Zymosterol + NADP+ (R12405, EC 1.1.1.270). Catalysed by 3-keto steroid reductase: BCIN_03g05110.
13) Zymosterol => Fecosterol. S-Adenosyl-L-methionine + Zymosterol <=> S-Adenosyl-L-homocysteine + Fecosterol (R04427, EC 2.1.1.41). Catalysed by sterol 24-C-methyltransferase: BCIN_08g01540, BCIN_04g01200.
14) Fecosterol <=> Episterol (R07497). Catalysed by C-8 sterol isomerase: Bcerg2 (BCIN_11g04690).
15) Episterol => 5-Dehydroepisterol. Episterol + 2 Ferrocytochrome b5 + Oxygen + 2 H+ <=> 5-Dehydroepisterol + 2 Ferricytochrome b5 + 2 H2O (R07491, EC 1.14.19.20). Catalysed by Delta7-sterol 5-desaturase: Bcerg3 (BCIN_16g04720).
16) 5-Dehydroepisterol => Ergosta-5,7,22,24(28)-tetraen-3beta-ol. 5-Dehydroepisterol + NADPH + H+ + Oxygen <=> Ergosta-5,7,22,24(28)-tetraen-3beta-ol + NADP+ + 2 H2O (R07506, EC 1.14.19.41). Catalysed by sterol 22-desaturase: Bcerg5 (BCIN_07g01120).
17) Ergosta-5,7,22,24(28)-tetraen-3beta-ol => Ergosterol. Ergosterol + NADP+ <=> Ergosta-5,7,22,24(28)-tetraen-3beta-ol + NADPH + H+ (R05641, EC 1.3.1.71). Catalysed by Delta24(24(1))-sterol reductase: BCIN_09g00250, BCIN_11g04530.
18) Ergosterol => Vitamin D2. Ergosterol + hn <=> Vitamin D2 (R03677). Non-enzymatic.

[Cholesterol biosynthesis, FPP => cholesterol (module M00101, partly present)]
1) trans,trans-Farnesyl diphosphate => Presqualene diphosphate. Reaction R00702 (Bcerg9), as in step 1 of module M00102.
2) Presqualene diphosphate => Squalene. Reaction R02872 (Bcerg9), as in step 2 of module M00102.
3) Squalene => (S)-2,3-Epoxysqualene. Reaction R02874 (Bcerg1), as in step 3 of module M00102.
4) (S)-2,3-Epoxysqualene => Lanosterol. Reaction R03199 (BCIN_02g00670), as in step 4 of module M00102.
5) Lanosterol => 4,4-Dimethyl-5alpha-cholesta-8,14,24-trien-3beta-ol. Reaction R05640 (BCIN_01g02780), as in step 5 of module M00102.
6) 4,4-Dimethyl-5alpha-cholesta-8,14,24-trien-3beta-ol => 14-Demethyllanosterol. Reaction R05639 (BCIN_10g05280), as in step 6 of module M00102.
7) 14-Demethyllanosterol => 4alpha-Methylzymosterol-4-carboxylate. Reaction R07509 (BCIN_01g00350), as in step 7 of module M00102.
8) 4alpha-Methylzymosterol-4-carboxylate => 3-Keto-4-methylzymosterol. Reaction R07494 (BCIN_15g00310), as in step 8 of module M00102.
9) 3-Keto-4-methylzymosterol => 4alpha-Methylzymosterol. Reaction R07495 (BCIN_03g05110), as in step 9 of module M00102.
10) 4alpha-Methylzymosterol => 4alpha-Carboxy-5alpha-cholesta-8,24-dien-3beta-ol. Reaction R12403 (BCIN_01g00350), as in step 10 of module M00102.
11) 4alpha-Carboxy-5alpha-cholesta-8,24-dien-3beta-ol => Zymosterone. Reaction R12404 (BCIN_15g00310), as in step 11 of module M00102.
12) Zymosterone => Zymosterol. Reaction R12405 (BCIN_03g05110), as in step 12 of module M00102.
13) Zymosterol <=> 5alpha-Cholest-8-en-3beta-ol. Zymosterol + NADPH + H+ <=> 5alpha-Cholest-8-en-3beta-ol + NADP+ (R07498, EC 1.3.1.72). Catalysed by Delta24-sterol reductase: BCIN_02g09030, BCIN_06g03380, BCIN_03g08970.
14) 5alpha-Cholest-8-en-3beta-ol => Lathosterol. Lathosterol <=> 5alpha-Cholest-8-en-3beta-ol (R03353, EC 5.3.3.5). Catalysed by cholestenol Delta-isomerase: BCIN_15g01490, Bcebp2 (BCIN_10g03150), Bcebp4 (BCIN_04g02260).
15) Lathosterol => 7-Dehydrocholesterol. Lathosterol + 2 Ferrocytochrome b5 + Oxygen + 2 H+ <=> 7-Dehydrocholesterol + 2 Ferricytochrome b5 + 2 H2O (R07215, EC 1.14.19.20). Catalysed by Delta7-sterol 5-desaturase: Bcerg3.
16) 7-Dehydrocholesterol => Cholesterol. Cholesterol + NAD+ <=> 7-Dehydrocholesterol + NADH + H+ (R01451, EC 1.3.1.21). Catalysed by 7-dehydrocholesterol reductase: BCIN_06g04020. Alternatively: Cholesterol + NADP+ <=> 7-Dehydrocholesterol + NADPH + H+ (R01456, EC 1.3.1.21). Catalysed by 7-dehydrocholesterol reductase: BCIN_06g04020.

[Further reactions]
- Cycloartenol => 24-Methylidenecycloartanol. Cycloartenol + S-Adenosyl-L-methionine <=> 24-Methylidenecycloartanol + S-Adenosyl-L-homocysteine (R07481, EC 2.1.1.41). Catalysed by sterol 24-C-methyltransferase: BCIN_08g01540, BCIN_04g01200.
- Obtusifoliol => 4alpha-Methyl-5alpha-ergosta-8,14,24(28)-trien-3beta-ol. Obtusifoliol + 3 [Reduced NADPH---hemoprotein reductase] + 3 Oxygen <=> 4alpha-Methyl-5alpha-ergosta-8,14,24(28)-trien-3beta-ol + Formate + 3 [Oxidized NADPH---hemoprotein reductase] + 4 H2O (R05731, EC 1.14.14.154). Catalysed by sterol 14alpha-demethylase: BCIN_01g02780.
- 4alpha-Methyl-5alpha-ergosta-8,14,24(28)-trien-3beta-ol => 4alpha-Methylfecosterol. 4alpha-Methyl-5alpha-ergosta-8,14,24(28)-trien-3beta-ol + NADPH + H+ <=> 4alpha-Methylfecosterol + NADP+ (R07483, EC 1.3.1.70). Catalysed by Delta14-sterol reductase: BCIN_10g05280.
- 4alpha-Methylfecosterol <=> 24-Methylenelophenol (R07484, EC 5.3.3.5). Catalysed by cholestenol Delta-isomerase: BCIN_15g01490, Bcebp2, Bcebp4.
- Delta7-Avenasterol => 5-Dehydroavenasterol. Delta7-Avenasterol + 2 Ferrocytochrome b5 + Oxygen + 2 H+ <=> 5-Dehydroavenasterol + 2 Ferricytochrome b5 + 2 H2O (R07486, EC 1.14.19.20). Catalysed by Delta7-sterol 5-desaturase: Bcerg3.
- 5-Dehydroavenasterol <=> Isofucosterol (R07487, EC 1.3.1.21). Catalysed by 7-dehydrocholesterol reductase: BCIN_06g04020.
- Isofucosterol => beta-Sitosterol. Isofucosterol + NADPH + H+ <=> beta-Sitosterol + NADP+ (R07488, EC 1.3.1.-). Catalysed by Delta24-sterol reductase: BCIN_02g09030, BCIN_06g03380, BCIN_03g08970.
- 5-Dehydroepisterol <=> 24-Methylenecholesterol (R07492, EC 1.3.1.21). Catalysed by 7-dehydrocholesterol reductase: BCIN_06g04020.
- 24-Methylenecholesterol => Campesterol. 24-Methylenecholesterol + NADPH + H+ <=> Campesterol + NADP+ (R07493, EC 1.3.1.-). Catalysed by Delta24-sterol reductase: BCIN_02g09030, BCIN_06g03380, BCIN_03g08970.
- Episterol => 5,7,24(28)-Ergostatrienol. Episterol + 2 Ferrocytochrome b5 + Oxygen + 2 H+ <=> 5,7,24(28)-Ergostatrienol + 2 Ferricytochrome b5 + 2 H2O (R07505). Catalysed by Delta7-sterol 5-desaturase: Bcerg3.
- 24-Methylenecholesterol => 24-epi-Campesterol. 24-Methylenecholesterol + NADPH + H+ <=> 24-epi-Campesterol + NADP+ (R11096, EC 1.3.1.-). Catalysed by Delta24-sterol reductase: BCIN_02g09030, BCIN_06g03380, BCIN_03g08970.
- Lanosterol <=> 24,25-Dihydrolanosterol. Lanosterol + NADPH + H+ <=> 24,25-Dihydrolanosterol + NADP+ (R03689, EC 1.3.1.72). Catalysed by Delta24-sterol reductase: BCIN_02g09030, BCIN_06g03380, BCIN_03g08970.
- Lanosterol => 4,4-Dimethyl-5alpha-cholesta-8,14,24-trien-3beta-ol. Lanosterol + 6 Reduced ferredoxin + 6 H+ + 3 Oxygen <=> 4,4-Dimethyl-5alpha-cholesta-8,14,24-trien-3beta-ol + Formate + 6 Oxidized ferredoxin + 4 H2O (R12323, EC 1.14.15.36). Catalysed by sterol 14alpha-demethylase: BCIN_01g02780.
- 14-Demethyllanosterol <=> 4,4-Dimethyl-5alpha-cholesta-8-en-3beta-ol. 14-Demethyllanosterol + NADPH + H+ <=> 4,4-Dimethyl-5alpha-cholesta-8-en-3beta-ol + NADP+ (R07499, EC 1.3.1.72). Catalysed by Delta24-sterol reductase: BCIN_02g09030, BCIN_06g03380, BCIN_03g08970.
- Zymosterol <=> 5alpha-Cholesta-7,24-dien-3beta-ol (R04804, EC 5.3.3.5). Catalysed by cholestenol Delta-isomerase: BCIN_15g01490, Bcebp2, Bcebp4.
- 7-Dehydrodesmosterol <=> 7-Dehydrocholesterol. 7-Dehydrodesmosterol + NADPH + H+ <=> 7-Dehydrocholesterol + NADP+ (R07507, EC 1.3.1.72). Catalysed by Delta24-sterol reductase: BCIN_02g09030, BCIN_06g03380, BCIN_03g08970.
- Lathosterol <=> 5alpha-Cholesta-7,24-dien-3beta-ol. Lathosterol + NADP+ <=> 5alpha-Cholesta-7,24-dien-3beta-ol + NADPH + H+ (R05703, EC 1.3.1.72). Catalysed by Delta24-sterol reductase: BCIN_02g09030, BCIN_06g03380, BCIN_03g08970.
- Cholesterol <=> Desmosterol. Cholesterol + NADP+ <=> Desmosterol + H+ + NADPH (R01457, EC 1.3.1.72). Catalysed by Delta24-sterol reductase: BCIN_02g09030, BCIN_06g03380, BCIN_03g08970.
- Cholesterol <=> Cholesterol ester. Acyl-CoA + Cholesterol <=> CoA + Cholesterol ester (R01461, EC 2.3.1.26). Catalysed by sterol O-acyltransferase: BCIN_10g05780, BCIN_04g01080.
- Cholesterol ester => Cholesterol. Cholesterol ester + H2O <=> Cholesterol + Fatty acid (R01462, EC 3.1.1.13). Catalysed by lysosomal acid lipase/cholesteryl ester hydrolase: Bctgl1 (BCIN_08g02730); TAG lipase / steryl ester hydrolase / phospholipase A2 / LPA acyltransferase: BCIN_01g08360.

[Compounds on the reference map, across all species]
Cholesterol; trans,trans-Farnesyl diphosphate; Squalene; (S)-2,3-Epoxysqualene; 7-Dehydrocholesterol; Lathosterol; Calcidiol; Calcitriol; Ergosterol; Lanosterol; beta-Sitosterol; Campesterol; Desmosterol; Cycloartenol; Obtusifoliol; Cycloeucalenol; Cholesterol ester; Presqualene diphosphate; 5alpha-Cholest-8-en-3beta-ol; Fecosterol; 4alpha-Methylzymosterol; 7-Dehydrodesmosterol; 14-Demethyllanosterol; 24,25-Dihydrolanosterol; Zymosterol; 5alpha-Cholesta-7,24-dien-3beta-ol; Ergosta-5,7,22,24(28)-tetraen-3beta-ol; Vitamin D2; Stigmasterol; Vitamin D3; Secalciferol; Brassicasterol; Isofucosterol; 24-Methylidenecycloartanol; 4,4-Dimethyl-5alpha-cholesta-8,14,24-trien-3beta-ol; 4alpha-Methyl-5alpha-ergosta-8,14,24(28)-trien-3beta-ol; 24-Methylenelophenol; 24-Ethylidenelophenol; 4alpha-Methylfecosterol; Episterol; 5-Dehydroepisterol; 24-Methylenecholesterol; Delta7-Avenasterol; 5-Dehydroavenasterol; 4alpha-Methylzymosterol-4-carboxylate; 3-Keto-4-methylzymosterol; 4,4-Dimethyl-5alpha-cholesta-8-en-3beta-ol; Calcitetrol; 24-epi-Campesterol; 4alpha-Carboxy-5alpha-cholesta-8,24-dien-3beta-ol; 3beta-Hydroxy-4beta,14alpha-dimethyl-9beta,19-cyclo-5alpha-ergost-24(24(1))-en-4alpha-carboxylate; 3beta-Hydroxyergosta-7,24(24(1))-dien-4alpha-carboxylate; 4alpha-Carboxy-stigmasta-7,24(24(1))-dien-3beta-ol; Cycloeucalenone; Episterone; Avenastenone; Zymosterone

[Modules complete in this genome]
- Ergocalciferol biosynthesis, FPP => ergosterol/ergocalciferol (M00102)

[Related pathways]
- Terpenoid backbone biosynthesis
